A KEGG organism pathway
Organism: Etheostoma cragini (Arkansas darter) (Eukaryotes > Animals > Fishes > other Teleostei)
Derived from the reference map by orthology, which does not show that the pathway is active here.

Interactions and regulation (reference wiring, genes placed by orthology):
Key: -> activation, -| inhibition, => induced expression, =| repressed expression, --- binding, -+- dissociation, ..> indirect effect, -/- lost interaction, ... state change.
rptor --- mtor
mtor --- mlst8
the complex of rptor + mtor + mlst8 -| the complex of ulk2 + atg13 + atg101 (phosphorylation)
the complex of rptor + mtor + mlst8 -> igbp1
igbp1 -> ppp2cab/117944927 [PPP2C]/117952100 [PPP2C]
ppp2cab/117944927 [PPP2C]/117952100 [PPP2C] -| the complex of ulk2 + atg13 + atg101 (dephosphorylation)
ulk2 -> atg13
atg13 --- atg101
pik3c3 -> 1-Phosphatidyl-D-myo-inositol (phosphorylation)
atg10 -> atg12
atg5 --- atg12
117940325 [ATG16L1] --- the complex of atg12 + atg5
the complex of 117940325 [ATG16L1] + atg12 + atg5 -> gabarapa/gabarapl2/zgc:92606 (indirect effect)
the complex of 117940325 [ATG16L1] + atg12 + atg5 -> atg3
atg3 -> gabarapa/gabarapl2/zgc:92606
atg4b group (atg4b, atg4c, atg4da, 117958256 [ATG4]) -> gabarapa/gabarapl2/zgc:92606
atg4b group -| the complex of gabarapa/gabarapl2/zgc:92606 + Phosphatidylethanolamine
atg7 -> atg12; gabarapa/gabarapl2/zgc:92606

Genes:
pik3c3 (117962161): phosphatidylinositol 3-kinase catalytic subunit type 3 isoform X1 [K00914; EC 2.7.1.137]
117944927: serine/threonine-protein phosphatase 2A catalytic subunit beta isoform [K04382; EC 3.1.3.16]
117952100: serine/threonine-protein phosphatase 2A catalytic subunit alpha isoform-like [K04382; EC 3.1.3.16]
ppp2cab (117955095): serine/threonine-protein phosphatase 2A catalytic subunit alpha isoform [K04382; EC 3.1.3.16]
mtor (117947276): serine/threonine-protein kinase mTOR isoform X1 [K07203; EC 2.7.11.1]
rptor (117956134): regulatory associated protein of mTOR [K07204]
mlst8 (117936917): target of rapamycin complex subunit LST8 [K08266]
ulk2 (117942111): serine/threonine-protein kinase ULK2 [K08269; EC 2.7.11.1]
atg13 (117939141): autophagy-related protein 13 [K08331]
pik3r4 (117945911): phosphoinositide 3-kinase regulatory subunit 4 [K08333; EC 2.7.11.1]
becn1 (117936822): beclin [K08334]
atg12 (117946308): ubiquitin-like protein ATG12 [K08336]
atg7 (117943031): ubiquitin-like modifier-activating enzyme ATG7 [K08337]
atg5 (117946512): autophagy-related protein 5 [K08339]
gabarapa (117934672): GABA(A) receptor-associated protein [K08341]
zgc:92606 (117946306): GABA(A) receptor-associated protein [K08341]
gabarapl2 (117949246): GABA(A) receptor-associated protein [K08341]
atg4b (117950273): cysteine protease ATG4 [K08342; EC 3.4.22.-]
atg4c (117950861): cysteine protease ATG4 [K08342; EC 3.4.22.-]
117958256: cysteine protease ATG4 [K08342; EC 3.4.22.-]
atg4da (117961300): cysteine protease ATG4 [K08342; EC 3.4.22.-]
atg3 (117939163): ubiquitin-like-conjugating enzyme ATG3 [K08343]
igbp1 (117951372): immunoglobulin-binding protein 1 [K17606]
atg10 (117954274): ubiquitin-like-conjugating enzyme ATG10 [K17888]
117940325: autophagy-related protein 16-1 [K17890]
117936213: autophagy-related protein 2 [K17906]
atg2a (117951643): autophagy-related protein 2 [K17906]
atg9a (117935824): autophagy-related protein 9 [K17907]
atg9b (117954454): autophagy-related protein 9 [K17907]
117936848: autophagy-related protein 18 [K17908]
wipi2 (117957763): autophagy-related protein 18 [K17908]
wipi1 (117958687): autophagy-related protein 18 [K17908]
atg101 (117955810): autophagy-related protein 101 [K19730]

Name of this pathway: Autophagy - other - Etheostoma cragini (Arkansas darter)
KEGG pathway ecra04136
Class: Cellular Processes > Transport and catabolism
